Organism: Oryza sativa Japonica Group
Source: MapMan bin assignment (MapMan store resource 541)

Genes assigned to this bin (3):
- LOC4339293 (protein BREAST CANCER SUSCEPTIBILITY 1 homolog)
- LOC4336384 (BRCA1-associated RING domain protein 1)
- LOC107276010 (BRCA1-associated RING domain protein 1)

MapMan bin: DNA damage response > homologous recombination repair (HR) > BRCC regulatory holo-complex > BRCA1-BARD1 E3 ubiquitin ligase heterodimer > component BRCA1/BARD1
Identifier: 14.3.1.1.1
Parent bin: DNA damage response > homologous recombination repair (HR) > BRCC regulatory holo-complex > BRCA1-BARD1 E3 ubiquitin ligase heterodimer
